3-hydroxyacyl-CoA dehydrogenase deficiency pathway
Sus scrofa, Rat Genome Database Pathway Ontology annotations

Identifier: PW:0001668
Parent terms: is a inborn error of metabolism pathway
Evidence codes: ISO sequence orthology

Genes annotated directly: ISO from SMPDB (8):
ACAA2, ACADL, ACADS, ACAT1, ACSS3, ECHS1, HADH, HSD17B10
